EMBL GEMs Agrococcus baldri IAM 15147: Reactions with no subsystem
Organism: Agrococcus baldri IAM 15147
21 reactions and 13 genes.

1. Arsenate reductase (thioredoxin) (ASR2), EC 1.20.4.4
   Arsenate + Reduced thioredoxin -> Arsenite + H2O + Oxidized thioredoxin  (cytosol)
   Genes: WP_013864597.1

2. 3 hydroxyacyl CoA dehydratase  3 hydroxydodecanoyl CoA (ECOAH5_2)
   (S)-3-Hydroxydodecanoyl-CoA <-> H2O + Trans Dodec 2 enoyl CoA  (cytosol)
   Genes: WP_092916978.1

3. NAD(P)H-flavin oxidoreductase (FLDO), EC 1.5.1.39
   Reduced FMN + Nicotinamide adenine dinucleotide phosphate -> FMN + H+ + Nicotinamide adenine dinucleotide phosphate - reduced  (cytosol)
   Genes: WP_092918431.1

4. Glutathione peroxidase (GTHPe_1)
   Oxidized glutathione + 2 H2O <-> 2 Reduced glutathione + Hydrogen peroxide  (extracellular space)
   Genes: WP_092917569.1

5. 3 hydroxyacyl CoA dehydrogenase  acetoacetyl CoA (HACD1_2)
   Acetoacetyl-CoA + H+ + Nicotinamide adenine dinucleotide - reduced <-> Nicotinamide adenine dinucleotide + S 3 Hydroxybutyryl CoA  (cytosol)
   Genes: WP_092916980.1

6. 3 hydroxyacyl CoA dehydratase  3 hydroxybutanoyl CoA (ECOAH1_2)
   S 3 Hydroxybutyryl CoA <-> Crotonoyl-CoA + H2O  (cytosol)
   Genes: WP_092916978.1

7. Acetohydroxy acid isomeroreductase (KARA1i), EC 1.1.1.86
   (S)-2-Acetolactate + H+ + Nicotinamide adenine dinucleotide phosphate - reduced -> (R)-2,3-Dihydroxy-3-methylbutanoate + Nicotinamide adenine dinucleotide phosphate  (cytosol)
   Genes: WP_092918183.1

8. 3-ketoacyl-CoA thiolase (KAT2), EC 2.3.1.9
   3-Oxohexanoyl-CoA + Coenzyme A -> Acetyl-CoA + Butanoyl-CoA  (cytosol)
   Genes: WP_092919865.1

9. 3-ketoacyl-CoA thiolase (KAT3), EC 2.3.1.9
   3-Oxooctanoyl-CoA + Coenzyme A -> Acetyl-CoA + Hexanoyl-CoA (n-C6:0CoA)  (cytosol)
   Genes: WP_092919865.1

10. 3-ketoacyl-CoA thiolase (KAT4), EC 2.3.1.9
   3-Oxodecanoyl-CoA + Coenzyme A -> Acetyl-CoA + Octanoyl-CoA (n-C8:0CoA)  (cytosol)
   Genes: WP_092919865.1

11. 3-ketoacyl-CoA thiolase (KAT5), EC 2.3.1.9
   3-Oxododecanoyl-CoA + Coenzyme A -> Acetyl-CoA + Decanoyl-CoA (n-C10:0CoA)  (cytosol)
   Genes: WP_092919865.1

12. 3-ketoacyl-CoA thiolase (KAT6), EC 2.3.1.9
   3-Oxotetradecanoyl-CoA + Coenzyme A -> Acetyl-CoA + Dodecanoyl-CoA (n-C12:0CoA)  (cytosol)
   Genes: WP_092919865.1

13. 3-ketoacyl-CoA thiolase (KAT7), EC 2.3.1.9
   3-Oxohexadecanoyl-CoA + Coenzyme A -> Acetyl-CoA + Tetradecanoyl-CoA (n-C14:0CoA)  (cytosol)
   Genes: WP_092919865.1

14. Nicotinate phosphoribosyltransferase (NCTPPRT)
   Nicotinate D-ribonucleotide + Diphosphate <-> H+ + Nicotinate + 5-Phospho-alpha-D-ribose 1-diphosphate  (cytosol)
   Genes: WP_092919061.1

15. Phosphoglycerate mutase (PGM_1), EC 5.4.2.12
   3-Phospho-D-glycerate <-> D-Glycerate 2-phosphate  (cytosol)
   Genes: WP_092916557.1

16. PPGKr, EC 3.1.3.9
   D-Glucose 6-phosphate + H2O -> D-Glucose + Phosphate  (cytosol)
   Genes: WP_092919745.1

17. L-alanine dehydrogenase (ALAD_syn), EC 1.4.1.1
   H+ + Nicotinamide adenine dinucleotide - reduced + Ammonium + Pyruvate -> L-Alanine + H2O + Nicotinamide adenine dinucleotide  (cytosol)
   Genes: WP_092916771.1

18. Biomass reaction (Growth)
   0.000215957 10-Formyltetrahydrofolate + 0.497466 L-Alanine + 0.000215957 S-Adenosyl-L-methionine + 0.286451 L-Arginine + 0.233442 L-Asparagine + 0.233442 L-Aspartate + 52.4155 ATP + 0.00504062 Calcium + 0.00504062 Chloride + 0.000557809 Coenzyme A + 9.68419e-05 Co2+ + 0.129292 CTP + 0.000686609 Cu2+ + 0.0886878 L-Cysteine + 0.0253397 DATP + 0.0261638 DCTP + 0.0261638 DGTP + 0.0253397 DTTP + 0.000215957 Flavin adenine dinucleotide oxidized + 0.00650293 Fe2+ + 0.00756142 Fe3+ + 0.254849 L-Glutamine + 0.254849 L-Glutamate + 0.59329 Glycine + 0.208303 GTP + 47.0666 H2O + 0.0917461 L-Histidine + 0.281354 L-Isoleucine + 0.189029 Potassium + 0.436303 L-Leucine + 0.332324 L-Lysine + 0.148832 L-Methionine + 0.00840103 Magnesium + 0.000215957 5,10-Methylenetetrahydrofolate + 0.000669178 Mn2+ + 9.68419e-05 Menaquinol 8 + 0.00177318 Nicotinamide adenine dinucleotide + 0.000432883 Nicotinamide adenine dinucleotide phosphate + 0.179414 L-Phenylalanine + 0.214074 L-Proline + 0.000215957 Pyridoxal 5'-phosphate + 0.000215957 Riboflavin + 0.208977 L-Serine + 0.004201 Sulfate + 0.000215957 5,6,7,8-Tetrahydrofolate + 0.000215957 Thiamine diphosphate + 0.245675 L-Threonine + 0.0550478 L-Tryptophan + 0.133541 L-Tyrosine + 0.0968419 Undecaprenyl-diphospho-N-acetylmuramoyl-(N-acetylglucosamine)-L-ala-D-glu-meso-2,6-diaminopimeloyl-D-ala-D-ala + 0.139553 UTP + 0.409798 L-Valine + 0.000330231 Zinc -> 52.2462 ADP + 52.2462 H+ + 52.242 Phosphate + 0.749462 Diphosphate  (cytosol)

19. Cystathionine g lyase (CYSTGL_1)
   H2O + L Cystathionine -> 2-Oxobutanoate + L-Cysteine + Ammonium  (cytosol)
   Genes: WP_092914702.1

20. Cystathionine b lyase (CYSTL_1)
   H2O + L Cystathionine -> L-Homocysteine + Ammonium + Pyruvate  (cytosol)
   Genes: WP_092919359.1

21. Cystathionine b synthase (CYSTS_2)
   L-Homocysteine + L-Serine -> H2O + L Cystathionine  (cytosol)

Genes: WP_092916771.1, WP_013864597.1, WP_092914702.1, WP_092919359.1, WP_092916978.1, WP_092918431.1, WP_092917569.1, WP_092916980.1, WP_092918183.1, WP_092919865.1, WP_092919061.1, WP_092916557.1, WP_092919745.1